Pathway: Monobactam biosynthesis - Shewanella denitrificans
KEGG pathway sdn00261
Organism: Shewanella denitrificans (Prokaryotes > Bacteria > other Gammaproteobacteria > Shewanella)
The steps and any description are KEGG's general ones. This genome's genes are matched to them by orthology.
Class: Metabolism > Biosynthesis of other secondary metabolites

## Reactions
- L-Aspartate => 4-Phospho-L-aspartate. ATP + L-Aspartate <=> ADP + 4-Phospho-L-aspartate (R00480, EC 2.7.2.4). Catalysed by aspartate kinase: Sden_2982; bifunctional aspartokinase / homoserine dehydrogenase 1: Sden_2740; bifunctional aspartokinase / homoserine dehydrogenase 2: Sden_0616.
- Sulfate => Adenylyl sulfate. ATP + Sulfate <=> Diphosphate + Adenylyl sulfate (R00529, EC 2.7.7.4). Catalysed by sulfate adenylyltransferase subunit 1: Sden_0960; sulfate adenylyltransferase subunit 2: Sden_0959.
- Pyruvate + L-Aspartate 4-semialdehyde => (2S,4S)-4-Hydroxy-2,3,4,5-tetrahydrodipicolinate. L-Aspartate 4-semialdehyde + Pyruvate <=> (2S,4S)-4-Hydroxy-2,3,4,5-tetrahydrodipicolinate + H2O (R10147, EC 4.3.3.7). Catalysed by 4-hydroxy-tetrahydrodipicolinate synthase: Sden_1735.
- (2S,4S)-4-Hydroxy-2,3,4,5-tetrahydrodipicolinate => 2,3,4,5-Tetrahydrodipicolinate. 2,3,4,5-Tetrahydrodipicolinate + NAD+ + H2O <=> (2S,4S)-4-Hydroxy-2,3,4,5-tetrahydrodipicolinate + NADH + H+ (R04198, EC 1.17.1.8). Catalysed by 4-hydroxy-tetrahydrodipicolinate reductase: Sden_0994.
- (2S,4S)-4-Hydroxy-2,3,4,5-tetrahydrodipicolinate => 2,3,4,5-Tetrahydrodipicolinate. 2,3,4,5-Tetrahydrodipicolinate + NADP+ + H2O <=> (2S,4S)-4-Hydroxy-2,3,4,5-tetrahydrodipicolinate + NADPH + H+ (R04199, EC 1.17.1.8). Catalysed by 4-hydroxy-tetrahydrodipicolinate reductase: Sden_0994.

## Other genes on the map
- Sden_1484: aspartate semialdehyde dehydrogenase [K00133; EC 1.2.1.11]
